Alginate biosynthesis in Pseudomonas bharatica CSV86

Class: Glycan biosynthesis. Proteins placed by automatic annotation (unreviewed entries).

Other members. Genes: CSV86_000280 (L1M691), CSV86_000270 (L1M6U9), CSV86_000275 (L1M702)
